Thymidylate biosynthesis in Ktedonosporobacter rubrisoli SCAWS-G2

Genome GCF_004208415.1 (Chloroflexota); 4 of 7 orthologous groups present.

- Dcd, dCTP deaminase (COG0717; EC 3.5.4.13): EPA93_RS43475 (WP_129893545.1, 197 aa)
  dCTP + H2O + H(+) = dUTP + NH4(+)
- Dut, dUTP pyrophosphatase (dUTPase) (COG0756; EC 3.6.1.23): EPA93_RS36375 (WP_129892219.1, 149 aa)
  dUTP + H2O = dUMP + diphosphate + H(+)
- ThyA, Thymidylate synthase (COG0207; EC 2.1.1.45): EPA93_RS12190 (WP_129887775.1, 264 aa)
  dUMP + (6R)-5,10-methylene-5,6,7,8-tetrahydrofolate = 7,8-dihydrofolate + dTMP
- Tmk, Thymidylate kinase (COG0125; EC 2.7.4.9): EPA93_RS15650 (WP_129888406.1, 335 aa), EPA93_RS31950 (WP_129891401.1, 254 aa), EPA93_RS31955 (WP_129891402.1, 256 aa), EPA93_RS43480 (WP_129893546.1, 216 aa)
  dTMP + ATP = dTDP + ADP
Not found in this genome: NrdD (COG1328), Dut2 (COG4508), ThyX (COG1351)
